Methane metabolism - Mycobacterium kubicae
KEGG pathway mku00680
Organism: Mycobacterium kubicae (Prokaryotes > Bacteria > Actinomycetota > Mycobacterium)
The steps and any description are KEGG's general ones. This genome's genes are matched to them by orthology.
Class: Metabolism > Energy metabolism

Methane is metabolized principally by methanotrophs and methanogens in the global carbon cycle. Methanotrophs consume methane as the only source of carbon, while methanogens produce methane as a metabolic byproduct. Methylotrophs, which are microorganisms that can obtain energy for growth by oxidizing one-carbon compounds, such as methanol and methane, are situated between methanotrophs and methanogens. Methanogens can obtain energy for growth by converting a limited number of substrates to methane under anaerobic conditions. Three types of methanogenic pathways are known: CO2 to methane, methanol to methane, and acetate to methane. Methanogens use 2-mercaptoethanesulfonate (CoM; coenzyme M) as the terminal methyl carrier in methanogenesis and have four enzymes for CoM biosynthesis. Coenzyme B-Coenzyme M heterodisulfide reductase (Hdr), requiring for the final reaction steps of methanogenic pathway, is divided into two types: cytoplasmic HdrABC in most methanogens and membrane-bound HdrED in Methanosarcina species. In methanotrophs and methyltrophs methane is oxidized to form formaldehyde, which is at the diverging point for further oxidation to CO2 for energy source and assimilation for biosynthesis. There are three pathways that convert formaldehyde to C2 or C3 compounds: serine pathway, ribulose monophosphate pathway, and xylulose monophosphate pathway. The first two pathways are found in prokaryotes and the third is found in yeast. As a special case of methylotrophs, various amines can be used as carbon sources in trimethylamine metabolism.

## Serine biosynthesis, glycerate-3P => serine (module M00020, complete in this genome)
Step 1: 3-Phospho-D-glycerate => 3-Phosphonooxypyruvate. 3-Phospho-D-glycerate + NAD+ <=> 3-Phosphonooxypyruvate + NADH + H+ (R01513, EC 1.1.1.95). Catalysed by D-3-phosphoglycerate dehydrogenase / 2-oxoglutarate reductase: I2456_08745.
Step 2: 3-Phosphonooxypyruvate => O-Phospho-L-serine. O-Phospho-L-serine + 2-Oxoglutarate <=> 3-Phosphonooxypyruvate + L-Glutamate (R04173, EC 2.6.1.52). Catalysed by phosphoserine aminotransferase: I2456_22110.
Step 3: O-Phospho-L-serine => L-Serine. O-Phospho-L-serine + H2O <=> L-Serine + Orthophosphate (R00582, EC 3.1.3.3). Catalysed by phosphoserine phosphatase: serB (I2456_08365).

## F420 biosynthesis, archaea (module M00378, partly present)
Step 1: 5-Amino-6-(1-D-ribitylamino)uracil => 5-Amino-5-(4-hydroxybenzyl)-6-(D-ribitylimino)-5,6-dihydrouracil. 5-Amino-6-(1-D-ribitylamino)uracil + L-Tyrosine + S-Adenosyl-L-methionine <=> 5-Amino-5-(4-hydroxybenzyl)-6-(D-ribitylimino)-5,6-dihydrouracil + Iminoglycine + L-Methionine + 5'-Deoxyadenosine (R12161, EC 2.5.1.147). Catalysed by FO synthase: I2456_20125.
Step 2: 5-Amino-5-(4-hydroxybenzyl)-6-(D-ribitylimino)-5,6-dihydrouracil => 7,8-Didemethyl-8-hydroxy-5-deazariboflavin. 5-Amino-5-(4-hydroxybenzyl)-6-(D-ribitylimino)-5,6-dihydrouracil + S-Adenosyl-L-methionine <=> 7,8-Didemethyl-8-hydroxy-5-deazariboflavin + Ammonia + L-Methionine + 5'-Deoxyadenosine (R12162, EC 4.3.1.32). Catalysed by FO synthase: I2456_20125.
Step 3: New starting compound: (2S)-2-Phospholactate => (2S)-Lactyl-2-diphospho-5'-guanosine. (2S)-2-Phospholactate + GTP <=> (2S)-Lactyl-2-diphospho-5'-guanosine + Diphosphate (R09397, EC 2.7.7.68). Catalysed by 2-phospho-L-lactate/phosphoenolpyruvate guanylyltransferase: cofC (I2456_08815).
Step 4: (2S)-Lactyl-2-diphospho-5'-guanosine + 7,8-Didemethyl-8-hydroxy-5-deazariboflavin => Coenzyme F420-0. 7,8-Didemethyl-8-hydroxy-5-deazariboflavin + (2S)-Lactyl-2-diphospho-5'-guanosine <=> Coenzyme F420-0 + GMP (R09398, EC 2.7.8.28). Catalysed by LPPG:FO 2-phospho-L-lactate transferase: I2456_06475.
Step 5: Coenzyme F420-0 => Coenzyme F420-1. Coenzyme F420-0 + GTP + L-Glutamate <=> Coenzyme F420-1 + GDP + Orthophosphate (R09399, EC 6.3.2.31). Catalysed by dehydro coenzyme F420 reductase / coenzyme F420-0:L-glutamate ligase / coenzyme F420-1:gamma-L-glutamate ligase: I2456_06470.
Step 6: Coenzyme F420-1 => Coenzyme F420. Coenzyme F420-1 + GTP + L-Glutamate <=> Coenzyme F420 + GDP + Orthophosphate (R09400, EC 6.3.2.34). Catalysed by dehydro coenzyme F420 reductase / coenzyme F420-0:L-glutamate ligase / coenzyme F420-1:gamma-L-glutamate ligase: I2456_06470.

## Formaldehyde assimilation, ribulose monophosphate pathway (module M00345, partly present)
Step 1: D-Ribulose 5-phosphate + Formaldehyde => D-arabino-Hex-3-ulose 6-phosphate. Reaction R05338. No gene is listed for this step.
Step 2: D-arabino-Hex-3-ulose 6-phosphate => D-Fructose 6-phosphate. Reaction R05339. No gene is listed for this step.
Step 3: D-Fructose 6-phosphate => D-Fructose 1,6-bisphosphate. ATP + D-Fructose 6-phosphate <=> ADP + D-Fructose 1,6-bisphosphate (R00756, EC 2.7.1.11). Catalysed by ATP-dependent phosphofructokinase / diphosphate-dependent phosphofructokinase: I2456_08685.
Step 4: D-Fructose 1,6-bisphosphate <=> D-Glyceraldehyde 3-phosphate. D-Fructose 1,6-bisphosphate <=> Glycerone phosphate + D-Glyceraldehyde 3-phosphate (R01068, EC 4.1.2.13). Catalysed by fructose-bisphosphate aldolase, class I: I2456_01385; fructose-bisphosphate aldolase, class II: fbaA (I2456_03510).

## Further reactions
* Glycine => L-Serine. 5,10-Methylenetetrahydrofolate + Glycine + H2O <=> Tetrahydrofolate + L-Serine (R00945, EC 2.1.2.1). Catalysed by glycine hydroxymethyltransferase: I2456_20680.
* 2-Phospho-D-glycerate <=> Phosphoenolpyruvate. 2-Phospho-D-glycerate <=> Phosphoenolpyruvate + H2O (R00658, EC 4.2.1.11). Catalysed by enolase 1/2/3: eno (I2456_21130).
* Phosphoenolpyruvate => Oxaloacetate. Orthophosphate + Oxaloacetate <=> H2O + Phosphoenolpyruvate + CO2 (R00345, EC 4.1.1.31). Catalysed by phosphoenolpyruvate carboxylase: ppc (I2456_11090).
* Oxaloacetate => (S)-Malate. (S)-Malate + NAD+ <=> Oxaloacetate + NADH + H+ (R00342, EC 1.1.1.37). Catalysed by malate dehydrogenase: I2456_19805.
* Acetate <=> Acetyl phosphate. ATP + Acetate <=> ADP + Acetyl phosphate (R00315, EC 2.7.2.1). Catalysed by acetate kinase: I2456_03675.
* Acetyl phosphate <=> Acetyl-CoA. Acetyl-CoA + Orthophosphate <=> CoA + Acetyl phosphate (R00230, EC 2.3.1.8). Catalysed by phosphate acetyltransferase: pta (I2456_03670).
* Acetate <=> Acetyl-CoA. ATP + Acetate + CoA <=> AMP + Diphosphate + Acetyl-CoA (R00235, EC 6.2.1.1). Catalysed by acetyl-CoA synthetase: acs (I2456_26135).
* (2R)-3-Sulfolactate => 3-Sulfopyruvate. (2R)-3-Sulfolactate + NAD+ <=> 3-Sulfopyruvate + NADH + H+ (R07136, EC 1.1.1.37). Catalysed by malate dehydrogenase: I2456_19805.
* D-Fructose 1,6-bisphosphate => D-Fructose 6-phosphate. D-Fructose 1,6-bisphosphate + H2O <=> D-Fructose 6-phosphate + Orthophosphate (R00762, EC 3.1.3.11). Catalysed by fructose-1,6-bisphosphatase II: glpX (I2456_20645).
* L-Serine => 5,10-Methylenetetrahydromethanopterin. L-Serine + 5,6,7,8-Tetrahydromethanopterin <=> 5,10-Methylenetetrahydromethanopterin + Glycine + H2O (R09099, EC 2.1.2.1). Catalysed by glycine hydroxymethyltransferase: I2456_20680.
* 2-Phospho-D-glycerate <=> 3-Phospho-D-glycerate (R01518, EC 5.4.2.11). Catalysed by 2,3-bisphosphoglycerate-dependent phosphoglycerate mutase: I2456_04190.
* Phosphoenolpyruvate => Enolpyruvoyl-2-diphospho-5'-guanosine. Phosphoenolpyruvate + GTP <=> Enolpyruvoyl-2-diphospho-5'-guanosine + Diphosphate (R12646, EC 2.7.7.105). Catalysed by 2-phospho-L-lactate/phosphoenolpyruvate guanylyltransferase: cofC.
* Enolpyruvoyl-2-diphospho-5'-guanosine + 7,8-Didemethyl-8-hydroxy-5-deazariboflavin => Dehydro coenzyme F420-0. Enolpyruvoyl-2-diphospho-5'-guanosine + 7,8-Didemethyl-8-hydroxy-5-deazariboflavin <=> GMP + Dehydro coenzyme F420-0 (R12648, EC 2.7.8.28). Catalysed by LPPG:FO 2-phospho-L-lactate transferase: I2456_06475.
* Dehydro coenzyme F420-0 => Coenzyme F420-0. Coenzyme F420-0 + FMN <=> Dehydro coenzyme F420-0 + Reduced FMN (R12720, EC 1.3.8.17). Catalysed by dehydro coenzyme F420 reductase / coenzyme F420-0:L-glutamate ligase / coenzyme F420-1:gamma-L-glutamate ligase: I2456_06470.
* Formate => CO2. Formate + NAD+ <=> H+ + CO2 + NADH (R00519, EC 1.17.1.9). Catalysed by formate dehydrogenase major subunit: I2456_15370; formate dehydrogenase iron-sulfur subunit: I2456_15375.
* S-(Hydroxymethyl)glutathione => S-Formylglutathione. S-(Hydroxymethyl)glutathione + NAD+ <=> S-Formylglutathione + NADH + H+ (R06983, EC 1.1.1.284). Catalysed by S-(hydroxymethyl)glutathione dehydrogenase / alcohol dehydrogenase: I2456_25140.

## Compounds on the reference map, across all species
CO2; Pyruvate; Acetyl-CoA; Acetate; Oxaloacetate; Glycine; Glyoxylate; Formate; L-Serine; Formaldehyde; Phosphoenolpyruvate; L-Tyrosine; D-Fructose 6-phosphate; Tetrahydrofolate; Glycerone phosphate; D-Glyceraldehyde 3-phosphate; Methanol; 5,10-Methylenetetrahydrofolate; (S)-Malate; Hydroxypyruvate; Glycerone; 3-Phospho-D-glycerate; D-Ribulose 5-phosphate; Methylamine; Acetyl phosphate; D-Xylulose 5-phosphate; CO; D-Glycerate; 2-Oxoadipate; D-Fructose 1,6-bisphosphate; Tyramine; Dimethylamine; Trimethylamine; Sulfoacetaldehyde; 2-Phospho-D-glycerate; Methanofuran; Coenzyme F420; Formylmethanofuran; O-Phospho-L-serine; S-Formylglutathione; N-Methyl-L-glutamate; Reduced coenzyme F420; Trimethylamine N-oxide; 5,6,7,8-Tetrahydromethanopterin; 5-Formyl-5,6,7,8-tetrahydromethanopterin; Methane; 3-Phosphonooxypyruvate; Coenzyme M; 2-(Methylthio)ethanesulfonate; 5,10-Methenyltetrahydromethanopterin; L-Malyl-CoA; 5,10-Methylenetetrahydromethanopterin; 5-Methyl-5,6,7,8-tetrahydromethanopterin; Coenzyme B; 5-Amino-6-(1-D-ribitylamino)uracil; Coenzyme M 7-mercaptoheptanoylthreonine-phosphate heterodisulfide; 3-Sulfopyruvate; D-arabino-Hex-3-ulose 6-phosphate; (2R)-O-Phospho-3-sulfolactate; (2R)-3-Sulfolactate; S-(Hydroxymethyl)glutathione; (R)-(Homo)2-citrate; 2-Oxopimelate; 2-Oxosuberate; 7-Oxoheptanoic acid; 7-Mercaptoheptanoic acid; 7-Mercaptoheptanoylthreonine; (-)-threo-Iso(homo)2-citrate; (R)-(Homo)3-citrate; (-)-threo-Iso(homo)3-citrate; 5-Methyl-H4SPT; Tetrahydrosarcinapterin; Coenzyme F420-3; Coenzyme F420-1; Coenzyme F420-0; 7,8-Didemethyl-8-hydroxy-5-deazariboflavin; (2S)-Lactyl-2-diphospho-5'-guanosine; (2S)-2-Phospholactate; cis-(Homo)2-aconitate; cis-(Homo)3-aconitate; gamma-Glutamyltyramine; (5-Formylfuran-3-yl)methyl phosphate; [5-(Aminomethyl)furan-3-yl]methyl phosphate; [5-(Aminomethyl)furan-3-yl]methyl diphosphate; (4-{4-[2-(gamma-L-Glutamylamino)ethyl]phenoxymethyl}furan-2-yl)methanamine; 5-Amino-5-(4-hydroxybenzyl)-6-(D-ribitylimino)-5,6-dihydrouracil; Dehydro coenzyme F420-0; Enolpyruvoyl-2-diphospho-5'-guanosine

## Modules complete in this genome
* Serine biosynthesis, glycerate-3P => serine (M00020)

## Related pathways
* Glycolysis / Gluconeogenesis; Pentose phosphate pathway; Glycine, serine and threonine metabolism; Lysine biosynthesis; Glyoxylate and dicarboxylate metabolism; Other carbon fixation pathways; Riboflavin metabolism; Folate biosynthesis; Nitrogen metabolism; Sulfur metabolism
